Organism: Pantoea alhagi. Proteins placed by automatic annotation (unreviewed entries).

Sub-pathway: 1,4-dihydroxy-2-naphthoate from chorismate
Step 2 of 7: 2-succinyl-5-enolpyruvyl-6-hydroxy-3-cyclohexene-1-carboxylic-acid synthase (EC 2.2.1.9). Genes: menD (B1H58_13750, A0A1W6B7B3)
  isochorismate + 2-oxoglutarate + H(+) = 5-enolpyruvoyl-6-hydroxy-2-succinyl-cyclohex-3-ene-1-carboxylate + CO2 [RHEA:25593]
Step 3 of 7: 2-succinyl-6-hydroxy-2,4-cyclohexadiene-1-carboxylate synthase (EC 4.2.99.20). Genes: menH (B1H58_13755, A0A1W6B7B6)
  5-enolpyruvoyl-6-hydroxy-2-succinyl-cyclohex-3-ene-1-carboxylate = (1R,6R)-6-hydroxy-2-succinyl-cyclohexa-2,4-diene-1-carboxylate + pyruvate [RHEA:25597]
Step 4 of 7: o-succinylbenzoate synthase (EC 4.2.1.113). Genes: menC (B1H58_13765, A0A1W6B7B0)
  (1R,6R)-6-hydroxy-2-succinyl-cyclohexa-2,4-diene-1-carboxylate = 2-succinylbenzoate + H2O [RHEA:10196]
Step 6 of 7: 1,4-dihydroxy-2-naphthoyl-CoA synthase (EC 4.1.3.36). Genes: menB (B1H58_13760, A0A1W6B7E0)
  2-succinylbenzoyl-CoA + H(+) = 1,4-dihydroxy-2-naphthoyl-CoA + H2O [RHEA:26562]

Pathway: 1,4-dihydroxy-2-naphthoate biosynthesis (quinol/quinone metabolism) in Pantoea alhagi.
